One subsystem of AGORA2 Stobaculum longum ACC2, a genome-scale metabolic model of Stobaculum longum ACC2, version 2.01: 18 reactions and 3 genes.
Reactions are grouped by the subsystem they have in other AGORA2 strains.

- L-alanyl-L-aspartate + Water ⇌ L-alanine + L-aspartate in the cytoplasm. Hydrolysis of L-alanyl-L-aspartate (EC 3.4.11.23), encoded by HMPREF9623_RS04055 or HMPREF9623_RS09660 or HMPREF9623_RS09955. MetaNetX MNXR63966.
- L-alanyl-L-glutamine + Water ⇌ L-alanine + L-glutamine in the cytoplasm. Hydrolysis of L-alanyl-L-glutamine (EC 3.4.11.23), encoded by HMPREF9623_RS04055 or HMPREF9623_RS09660 or HMPREF9623_RS09955. MetaNetX MNXR63967.
- L-alanyl-L-glutamate + Water ⇌ L-alanine + L-glutamate in the cytoplasm. Hydrolysis of L-alanyl-L-glutamate (EC 3.4.11.23), encoded by HMPREF9623_RS04055 or HMPREF9623_RS09660 or HMPREF9623_RS09955. MetaNetX MNXR46338.
- L-alanylglycine + Water ⇌ L-alanine + Glycine in the cytoplasm. Hydrolysis of L-alanylglycine (EC 3.4.11.23), encoded by HMPREF9623_RS04055 or HMPREF9623_RS09660 or HMPREF9623_RS09955. MetaNetX MNXR63968.
- L-alanyl-L-histidine + Water ⇌ L-alanine + L-histidine in the cytoplasm. Hydrolysis of L-alanyl-L-histidine (EC 3.4.11.23), encoded by HMPREF9623_RS04055 or HMPREF9623_RS09660 or HMPREF9623_RS09955. MetaNetX MNXR63969.
- L-alanyl-L-leucine + Water ⇌ L-alanine + L-leucine in the cytoplasm. Hydrolysis of L-alanyl-L-leucine (EC 3.4.11.23), encoded by HMPREF9623_RS04055 or HMPREF9623_RS09660 or HMPREF9623_RS09955. MetaNetX MNXR14387.
- L-alanyl-L-threonine + Water ⇌ L-alanine + L-threonine in the cytoplasm. Hydrolysis of L-alanyl-L-threonine (EC 3.4.11.23), encoded by HMPREF9623_RS04055 or HMPREF9623_RS09660 or HMPREF9623_RS09955. MetaNetX MNXR80879.
- Water + L-methionyl-L-alanine ⇌ L-alanine + L-methionine in the cytoplasm. Hydrolysis of L-methionyl-L-alanine (EC 3.4.11.23), encoded by HMPREF9623_RS04055 or HMPREF9623_RS09660 or HMPREF9623_RS09955. MetaNetX MNXR80876.
- Glycyl-L-methionine + Water ⇌ Glycine + L-methionine in the cytoplasm. Hydrolysis of Glycyl-L-methionine (EC 3.4.11.23), encoded by HMPREF9623_RS04055 or HMPREF9623_RS09660 or HMPREF9623_RS09955. MetaNetX MNXR63965.
- Glycyl-L-asparagine + Water ⇌ L-asparagine + Glycine in the cytoplasm. Hydrolysis of Glycyl-L-asparagine (EC 3.4.11.23), encoded by HMPREF9623_RS04055 or HMPREF9623_RS09660 or HMPREF9623_RS09955. MetaNetX MNXR63971.
- Glycyl-L-aspartate + Water ⇌ L-aspartate + Glycine in the cytoplasm. Hydrolysis of Glycyl-L-aspartate (EC 3.4.11.23), encoded by HMPREF9623_RS04055 or HMPREF9623_RS09660 or HMPREF9623_RS09955. MetaNetX MNXR63975.
- Glycyl-L-glutamine + Water ⇌ L-glutamine + Glycine in the cytoplasm. Hydrolysis of Glycyl-L-glutamine (EC 3.4.11.23), encoded by HMPREF9623_RS04055 or HMPREF9623_RS09660 or HMPREF9623_RS09955. MetaNetX MNXR63972.
- Glycyl-L-glutamate + Water ⇌ L-glutamate + Glycine in the cytoplasm. Hydrolysis of Glycyl-L-glutamate (EC 3.4.11.23), encoded by HMPREF9623_RS04055 or HMPREF9623_RS09660 or HMPREF9623_RS09955. MetaNetX MNXR63973.
- Glycylleucine + Water ⇌ Glycine + L-leucine in the cytoplasm. Hydrolysis of Glycylleucine (EC 3.4.11.2), encoded by HMPREF9623_RS04055 or HMPREF9623_RS09660 or HMPREF9623_RS09955. MetaNetX MNXR100349.
- Glycylphenylalanine + Water ⇌ Glycine + L-phenylalanine in the cytoplasm. Hydrolysis of Glycylphenylalanine (EC 3.4.11.2), encoded by HMPREF9623_RS04055 or HMPREF9623_RS09660 or HMPREF9623_RS09955. MetaNetX MNXR100357.
- Glycylproline + Water ⇌ Glycine + L-proline in the cytoplasm. Hydrolysis of Prolylglycine (EC 3.4.13.18), encoded by HMPREF9623_RS04055 or HMPREF9623_RS09660 or HMPREF9623_RS09955. MetaNetX MNXR100360.
- Glycyl-L-tyrosine + Water ⇌ Glycine + L-tyrosine in the cytoplasm. Hydrolysis of Glycyl-L-tyrosine (EC 3.4.11.23), encoded by HMPREF9623_RS04055 or HMPREF9623_RS09660 or HMPREF9623_RS09955. MetaNetX MNXR29607.
- Gly-Cys + Water → L-cysteine + Glycine in the cytoplasm. Gly-Cys aminopeptidase, encoded by HMPREF9623_RS04055 or HMPREF9623_RS09660 or HMPREF9623_RS09955. MetaNetX MNXR29604.

Genes: HMPREF9623_RS04055, HMPREF9623_RS09660, HMPREF9623_RS09955

Subsystem: Peptide metabolism